Pathway: Inositol phosphate metabolism - Oceanobacillus iheyensis
KEGG pathway oih00562
Organism: Oceanobacillus iheyensis (Prokaryotes > Bacteria > Bacilli > Oceanobacillus)
Genes are placed on KEGG's reference pathway by orthology. The organism may not use every step.
Class: Metabolism > Carbohydrate metabolism

Reactions
* 1D-myo-Inositol 3-phosphate => myo-Inositol. 1D-myo-Inositol 3-phosphate + H2O <=> myo-Inositol + Orthophosphate (R01187, EC 3.1.3.25). Catalysed by myo-inositol-1(or 4)-monophosphatase: OB1422.
* Inositol 1-phosphate => myo-Inositol. Inositol 1-phosphate + H2O <=> myo-Inositol + Orthophosphate (R01185, EC 3.1.3.25). Catalysed by myo-inositol-1(or 4)-monophosphatase: OB1422.
* 3-Oxopropanoate => Acetyl-CoA. 3-Oxopropanoate + CoA + NAD+ <=> Acetyl-CoA + CO2 + NADH + H+ (R00705, EC 1.2.1.18, 1.2.1.27). Catalysed by malonate-semialdehyde dehydrogenase (acetylating) / methylmalonate-semialdehyde dehydrogenase: OB2736, OB0816.
* 3-Oxopropanoate => Acetyl-CoA. 3-Oxopropanoate + CoA + NADP+ <=> Acetyl-CoA + CO2 + NADPH + H+ (R00706, EC 1.2.1.18). Catalysed by malonate-semialdehyde dehydrogenase (acetylating) / methylmalonate-semialdehyde dehydrogenase: OB2736, OB0816.
* Glycerone phosphate => D-Glyceraldehyde 3-phosphate. D-Glyceraldehyde 3-phosphate <=> Glycerone phosphate (R01015, EC 5.3.1.1). Catalysed by triosephosphate isomerase (TIM): tpi (OB2436).
* myo-Inositol 4-phosphate => myo-Inositol. myo-Inositol 4-phosphate + H2O <=> myo-Inositol + Orthophosphate (R01186, EC 3.1.3.25). Catalysed by myo-inositol-1(or 4)-monophosphatase: OB1422.
* scyllo-Inositol <=> 2,4,6/3,5-Pentahydroxycyclohexanone. scyllo-Inositol + NADP+ <=> 2,4,6/3,5-Pentahydroxycyclohexanone + NADPH + H+ (R09954, EC 1.1.1.-). Catalysed by scyllo-inositol 2-dehydrogenase (NADP+): OB2696.
